Regulon: Vang04g17060 targets
Species: Vigna angularis
Database: PlantRegMap
Method: promoter motif matches that lie in conserved elements or pass the FunTFBS conservation filter

Targets with a functional binding site (FunTFBS) (8):
Vang02g04350, Vang02g08820, Vang0349s00130, Vang04g09680, Vang07g01450, Vang07g04540, Vang11g12020, Vang11g17200

Targets with a motif in a conserved element (27):
Vang0002ss01220, Vang0002ss01800, Vang0010ss01510, Vang0021ss01060, Vang0021ss02820, Vang0032ss00880, Vang0062ss00350, Vang0090s00200, Vang0221s00020, Vang02g01380, Vang03g00020, Vang03g01000, Vang03g02860, Vang03g06980, Vang04g05890, Vang04g11600, Vang04g17100, Vang05g00120, Vang05g01850, Vang05g06750, Vang05g07480, Vang06g01120, Vang06g08110, Vang06g14470, Vang08g04970,
Vang10g03960, Vang10g06160
